Cell wall organisation > sporopollenin > export
Tarenaya hassleriana, MapMan bin assignment (PLAZA 5.0)

Identifier: 21.8.2
Parent bin: Cell wall organisation > sporopollenin
Child terms with annotated genes: Cell wall organisation > sporopollenin > export > sporopollenin precursor exporter (1)

Cell wall organisation > sporopollenin > export > sporopollenin precursor exporter (1):
THA.LOC104815690
